Pathway: beta-Lactam resistance - Candidatus Chlorohelix allophototropha
KEGG pathway call01501
Organism: Candidatus Chlorohelix allophototropha (Prokaryotes > Bacteria > Chloroflexota > Chlorohelix)
Derived from the reference map by orthology, which does not show that the pathway is active here.
Class: Human Diseases > Drug resistance: antimicrobial

Interactions and regulation (reference wiring, genes placed by orthology)
  Key: -> activation, -| inhibition, => induced expression, =| repressed expression, --- binding, -+- dissociation, ..> indirect effect, -/- lost interaction, ... state change.
  beta-Lactam antibiotics -| mrdA/OZ401_004507 [mrdA]; OZ401_002166 [ftsI]
  beta-Lactam antibiotics -> OZ401_001018 [oppA] group (OZ401_001018 [oppA], OZ401_001060 [oppA], OZ401_001835 [oppA], OZ401_001859 [oppA], OZ401_001936 [oppA], OZ401_003550 [oppA], OZ401_003764 [oppA], OZ401_001059 [oppB], OZ401_003552 [oppC], OZ401_001941 [oppD], OZ401_003553 [oppD], OZ401_001940 [oppF], OZ401_003554 [oppF]) (indirect effect)
  OZ401_001018 [oppA] group -> OZ401_000870 [nagZ] (indirect effect)

Genes
  OZ401_000870: glycoside hydrolase family 3 protein [K01207; EC 3.2.1.52]
  OZ401_001018: peptide ABC transporter substrate-binding protein [K15580]
  OZ401_001060: peptide ABC transporter substrate-binding protein [K15580]
  OZ401_001835: peptide ABC transporter substrate-binding protein [K15580]
  OZ401_001859: peptide ABC transporter substrate-binding protein [K15580]
  OZ401_001936: ABC transporter substrate-binding protein [K15580]
  OZ401_003550: peptide ABC transporter substrate-binding protein [K15580]
  OZ401_003764: peptide ABC transporter substrate-binding protein [K15580]
  OZ401_001059: ABC transporter permease [K15581]
  OZ401_003552: ABC transporter permease [K15582]
  OZ401_001941: ABC transporter ATP-binding protein [K15583]
  OZ401_003553: ABC transporter ATP-binding protein [K15583]
  OZ401_001940: dipeptide ABC transporter ATP-binding protein [K10823]
  OZ401_003554: dipeptide ABC transporter ATP-binding protein [K10823]
  mrdA (OZ401_001002): penicillin-binding protein 2 [K05515; EC 3.4.16.4]
  OZ401_004507: hypothetical protein [K05515; EC 3.4.16.4]
  OZ401_002166: penicillin-binding protein 2 [K03587; EC 3.4.16.4]
